Protein glycosylation in Tetranychus urticae

Class: Protein modification. Proteins placed by automatic annotation (unreviewed entries).

Member: alpha-1,3-mannosyl-glycoprotein 2-beta-N-acetylglucosaminyltransferase (EC 2.4.1.101). Genes: tetur04g05360 (T1K2K4), 107368563 (T1KYE9)
  N(4)-(alpha-D-Man-(1->3)-[alpha-D-Man-(1->3)-[alpha-D-Man-(1->6)]-alpha-D-Man-(1->6)]-beta-D-Man-(1->4)-beta-D-GlcNAc-(1->4)-beta-D-GlcNAc)-L-asparaginyl-[protein] (N-glucan mannose isomer 5A1,2) + UDP-N-acetyl-alpha-D-glucosamine = N(4)-{beta-D-GlcNAc-(1->2)-alpha-D-Man-(1->3)-[alpha-D-Man-(1->3)-[alpha-D-Man-(1->6)]-alpha-D-Man-(1->6)]-beta-D-Man-(1->4)-beta-D-GlcNAc-(1->4)-beta-D-GlcNAc}-L-asparaginyl-[protein] + UDP + H(+) [RHEA:11456]
Member: alpha-1,6-mannosyl-glycoprotein 2-beta-N-acetylglucosaminyltransferase (EC 2.4.1.143). Genes: 107360018 (T1K1D4)
  an N(4)-{beta-D-GlcNAc-(1->2)-alpha-D-Man-(1->3)-[alpha-D-Man-(1->6)]-beta-D-Man-(1->4)-beta-D-GlcNAc-(1->4)-beta-D-GlcNAc}-L-asparaginyl-[protein] + UDP-N-acetyl-alpha-D-glucosamine = N(4)-{beta-D-GlcNAc-(1->2)-alpha-D-Man-(1->3)-[beta-D-GlcNAc-(1->2)-alpha-D-Man-(1->6)]-beta-D-Man-(1->4)-beta-D-GlcNAc-(1->4)-beta-D-GlcNAc}-L-asparaginyl-[protein] + UDP + H(+) [RHEA:12941]
Member: UDP-N-acetylglucosamine--dolichyl-phosphate N-acetylglucosaminephosphotransferase (EC 2.7.8.15). Genes: tetur01g00560 (T1JPR7)
  a di-trans,poly-cis-dolichyl phosphate + UDP-N-acetyl-alpha-D-glucosamine = an N-acetyl-alpha-D-glucosaminyl-diphospho-di-trans,poly-cis-dolichol + UMP [RHEA:13289]
Member: dolichyldiphosphatase (EC 3.6.1.43). Genes: 107360028 (T1K2P4)
  a di-trans,poly-cis-dolichyl diphosphate + H2O = a di-trans,poly-cis-dolichyl phosphate + phosphate + H(+) [RHEA:14385]
Member: dolichyl-phosphate-mannose--protein mannosyltransferase (EC 2.4.1.109). Genes: 107369486 (T1L1X9)
  a di-trans,poly-cis-dolichyl beta-D-mannosyl phosphate + L-seryl-[protein] = 3-O-(alpha-D-mannosyl)-L-seryl-[protein] + a di-trans,poly-cis-dolichyl phosphate + H(+) [RHEA:17377]
  a di-trans,poly-cis-dolichyl beta-D-mannosyl phosphate + L-threonyl-[protein] = 3-O-(alpha-D-mannosyl)-L-threonyl-[protein] + a di-trans,poly-cis-dolichyl phosphate + H(+) [RHEA:53396]
Member: dolichyl-phosphate beta-D-mannosyltransferase (EC 2.4.1.83). Genes: 107365767 (T1KNV3)
  a di-trans,poly-cis-dolichyl phosphate + GDP-alpha-D-mannose = a di-trans,poly-cis-dolichyl beta-D-mannosyl phosphate + GDP [RHEA:21184]
Member: dolichyl-diphosphooligosaccharide--protein glycotransferase (EC 2.4.99.18). Genes: 107362347 (T1KBS5), 107364837 (T1KKJ2)
  a di-trans,poly-cis-dolichyl diphosphooligosaccharide + L-asparaginyl-[protein] = N(4)-(oligosaccharide-(1->4)-N-acetyl-beta-D-glucosaminyl-(1->4)-N-acetyl-beta-D-glucosaminyl)-L-asparaginyl-[protein] + a di-trans,poly-cis-dolichyl diphosphate + H(+) [RHEA:22980]
Member: galactosylgalactosylxylosylprotein 3-beta-glucuronosyltransferase (EC 2.4.1.135). Genes: 107359413 (T1JS18), 107368315 (T1KY59)
  3-O-(beta-D-galactosyl-(1->3)-beta-D-galactosyl-(1->4)-beta-D-xylosyl)-L-seryl-[protein] + UDP-alpha-D-glucuronate = 3-O-(beta-D-GlcA-(1->3)-beta-D-Gal-(1->3)-beta-D-Gal-(1->4)-beta-D-Xyl)-L-seryl-[protein] + UDP + H(+) [RHEA:24168]
Member: GDP-Man:Man2GlcNAc2-PP-dolichol alpha-1,6-mannosyltransferase (EC 2.4.1.257); GDP-Man:Man1GlcNAc2-PP-dolichol alpha-1,3-mannosyltransferase (EC 2.4.1.132). Genes: tetur07g03730 (T1K954)
  an alpha-D-Man-(1->3)-beta-D-Man-(1->4)-beta-D-GlcNAc-(1->4)-alpha-D-GlcNAc-diphospho-di-trans,poly-cis-dolichol + GDP-alpha-D-mannose = an alpha-D-Man-(1->3)-[alpha-D-Man-(1->6)]-beta-D-Man-(1->4)-beta-D-GlcNAc-(1->4)-alpha-D-GlcNAc-diphospho-di-trans,poly-cis-dolichol + GDP + H(+) [RHEA:29519]
  a beta-D-Man-(1->4)-beta-D-GlcNAc-(1->4)-alpha-D-GlcNAc-diphospho-di-trans,poly-cis-dolichol + GDP-alpha-D-mannose = an alpha-D-Man-(1->3)-beta-D-Man-(1->4)-beta-D-GlcNAc-(1->4)-alpha-D-GlcNAc-diphospho-di-trans,poly-cis-dolichol + GDP + H(+) [RHEA:29515]
Member: GDP-Man:Man3GlcNAc2-PP-dolichol alpha-1,2-mannosyltransferase (EC 2.4.1.131). Genes: 107369689 (T1L2H0)
  an alpha-D-Man-(1->3)-[alpha-D-Man-(1->6)]-beta-D-Man-(1->4)-beta-D-GlcNAc-(1->4)-alpha-D-GlcNAc-diphospho-di-trans,poly-cis-dolichol + 2 GDP-alpha-D-mannose = an alpha-D-Man-(1->2)-alpha-D-Man-(1->2)-alpha-D-Man-(1->3)-[alpha-D-Man-(1->6)]-beta-D-Man-(1->4)-beta-D-GlcNAc-(1->4)-alpha-D-GlcNAc-diphospho-di-trans,poly-cis-dolichol + 2 GDP + 2 H(+) [RHEA:29523]
Member: dolichyl-P-Man:Man7GlcNAc2-PP-dolichol alpha-1,6-mannosyltransferase (EC 2.4.1.260). Genes: 107359154 (T1JYW1)
  an alpha-D-Man-(1->2)-alpha-D-Man-(1->2)-alpha-D-Man-(1->3)-[alpha-D-Man-(1->2)-alpha-D-Man-(1->3)-alpha-D-Man-(1->6)]-beta-D-Man-(1->4)-beta-D-GlcNAc-(1->4)-alpha-D-GlcNAc-diphospho-di-trans,poly-cis-dolichol + a di-trans,poly-cis-dolichyl beta-D-mannosyl phosphate = an alpha-D-Man-(1->2)-alpha-D-Man-(1->2)-alpha-D-Man-(1->3)-[alpha-D-Man-(1->2)-alpha-D-Man-(1->3)-[alpha-D-Man-(1->6)]-alpha-D-Man-(1->6)]-beta-D-Man-(1->4)-beta-D-GlcNAc-(1->4)-alpha-D-GlcNAc-diphospho-di-trans,poly-cis-dolichol + a di-trans,poly-cis-dolichyl phosphate + H(+) [RHEA:29535]
Member. Genes: 107362112 (T1K982)
  3-O-[beta-D-Xyl-(1->4)-Rib-ol-P-Rib-ol-P-3-beta-D-GalNAc-(1->3)-beta-D-GlcNAc-(1->4)-(O-6-P-alpha-D-Man)]-Thr-[protein] + UDP-alpha-D-glucuronate = 3-O-[beta-D-GlcA-(1->3)-beta-D-Xyl-(1->4)-Rib-ol-P-Rib-ol-P-3-beta-D-GalNAc-(1->3)-beta-D-GlcNAc-(1->4)-(O-6-P-alpha-D-Man)]-Thr-[protein] + UDP + H(+) [RHEA:46860]
Member: polypeptide N-acetylgalactosaminyltransferase (EC 2.4.1.41). Genes: tetur11g01380 (T1KGN0), tetur11g01390 (T1KGN1)
  L-threonyl-[protein] + UDP-N-acetyl-alpha-D-galactosamine = a 3-O-[N-acetyl-alpha-D-galactosaminyl]-L-threonyl-[protein] + UDP + H(+) [RHEA:52424]
  L-seryl-[protein] + UDP-N-acetyl-alpha-D-galactosamine = a 3-O-[N-acetyl-alpha-D-galactosaminyl]-L-seryl-[protein] + UDP + H(+) [RHEA:23956]
Member: ditrans,polycis-polyprenyl diphosphate synthase [(2E,6E)-farnesyl diphosphate specific] (EC 2.5.1.87). Genes: 107362134 (T1K8A1)
  n isopentenyl diphosphate + (2E,6E)-farnesyl diphosphate = a di-trans,poly-cis-polyprenyl diphosphate + n diphosphate [RHEA:53008]
Member: dolichyl-phosphate-mannose--protein mannosyltransferase (EC 2.4.1.109). Genes: tetur02g01150 (T1JUJ3), 107359681 (T1K338), 107363714 (T1KER1), tetur12g03650 (T1KJ37)
  a di-trans,poly-cis-dolichyl beta-D-mannosyl phosphate + L-threonyl-[protein] = 3-O-(alpha-D-mannosyl)-L-threonyl-[protein] + a di-trans,poly-cis-dolichyl phosphate + H(+) [RHEA:53396]
  a di-trans,poly-cis-dolichyl beta-D-mannosyl phosphate + L-seryl-[protein] = 3-O-(alpha-D-mannosyl)-L-seryl-[protein] + a di-trans,poly-cis-dolichyl phosphate + H(+) [RHEA:17377]
Member. Genes: tetur01g08630 (T1JRY8)
  3-O-(alpha-D-mannosyl)-L-threonyl-[protein] + UDP-N-acetyl-alpha-D-glucosamine = 3-O-(N-acetyl-beta-D-glucosaminyl-(1->2)-alpha-D-mannosyl)-L-threonyl-[protein] + UDP + H(+) [RHEA:54128]
Member. Genes: tetur16g00260 (T1KNA5)
  N(4)-(alpha-D-Man-(1->2)-alpha-D-Man-(1->2)-alpha-D-Man-(1->3)-[alpha-D-Man-(1->2)-alpha-D-Man-(1->3)-[alpha-D-Man-(1->2)-alpha-D-Man-(1->6)]-alpha-D-Man-(1->6)]-beta-D-Man-(1->4)-beta-D-GlcNAc-(1->4)-beta-D-GlcNAc)-L-asparaginyl-[protein] (N-glucan mannose isomer 9A1,2,3B1,2,3) + UDP-alpha-D-glucose = N(4)-(alpha-D-Glc-(1->3)-alpha-D-Man-(1->2)-alpha-D-Man-(1->2)-alpha-D-Man-(1->3)-[alpha-D-Man-(1->2)-alpha-D-Man-(1->3)-[alpha-D-Man-(1->2)-alpha-D-Man-(1->6)]-alpha-D-Man-(1->6)]-beta-D-Man-(1->4)-beta-D-GlcNAc-(1->4)-beta-D-GlcNAc)-L-asparaginyl-[protein] + UDP + H(+) [RHEA:61304]
Member: peptide-O-fucosyltransferase (EC 2.4.1.221). Genes: 107363333 (T1JSC1)
  L-seryl-[protein] + GDP-beta-L-fucose = 3-O-(alpha-L-fucosyl)-L-seryl-[protein] + GDP + H(+) [RHEA:63644]
  L-threonyl-[protein] + GDP-beta-L-fucose = 3-O-(alpha-L-fucosyl)-L-threonyl-[protein] + GDP + H(+) [RHEA:70491]
Member: polyprenal reductase (EC 1.3.1.94). Genes: 107360225 (T1K647)
  a di-trans,poly-cis-dolichal + NADP(+) = a di-trans,poly-cis-polyprenal + NADPH + H(+) [RHEA:80727]
Other members. Genes: 107364202 (T1JPL7), 107363219 (T1JQ70), tetur01g02780 (T1JQD0), tetur01g06440 (T1JRC9), 107371046 (T1JUS0), tetur02g05640 (T1JVS5), tetur02g07190 (T1JW68), tetur02g13560 (T1JXX2), 107359921 (T1K1I5), 107359761 (T1K1L7), tetur04g02830 (T1K1V9), 107360109 (T1K356), 107359561 (T1K3Q2), tetur05g01090 (T1K425), tetur05g06200 (T1K5G7), 107360349 (T1K5H0), 107361038 (T1K7S4), 107361940 (T1K8K3), 107362756 (T1KAK1), tetur08g02450 (T1KB10), 107362732 (T1KB34), 107362640 (T1KB93), 107363412 (T1KFP1), tetur11g01370 (T1KGM9), tetur20g00680 (T1KSS6), tetur20g00730 (T1KST1), tetur20g00760 (T1KST4), tetur230g00010 (T1KVA5), tetur23g00390 (T1KVF0), 107369283 (T1L1I1), 107369443 (T1L225), 107370257 (T1L4J8)
